Fatty acid beta-oxidation in Elstera cyanobacteriorum

Class: Lipid metabolism. Proteins placed by automatic annotation (unreviewed entries).

Member: 3-hydroxyacyl-CoA dehydrogenase (EC 1.1.1.35). Genes: CHR90_07220 (A0A255XUI1)
  a (3S)-3-hydroxyacyl-CoA + NAD(+) = a 3-oxoacyl-CoA + NADH + H(+) [RHEA:22432]
